Protein biosynthesis > organelle machinery > plastidial ribosome > large ribosomal subunit proteome > component psRPL13
Actinidia chinensis, MapMan bin assignment (PLAZA 5.0)

Identifier: 17.7.2.1.11
Parent bin: Protein biosynthesis > organelle machinery > plastidial ribosome > large ribosomal subunit proteome

Genes assigned to this bin (2):
- Actinidia37023
- Actinidia12600
